Peptidoglycan biosynthesis in Actinomadura kijaniata

Class: Cell wall biogenesis. Proteins placed by automatic annotation (unreviewed entries).

Member: D-alanine--D-alanine ligase (EC 6.3.2.4). Genes: ddl (HNR61_000890, A0A7W3LJQ2), ddl (HNR61_002105, A0A7W3LM00)
  2 D-alanine + ATP = D-alanyl-D-alanine + ADP + phosphate + H(+) [RHEA:11224]
Member: UDP-N-acetylmuramate dehydrogenase (EC 1.3.1.98). Genes: murB (HNR61_009362, A0A7W3M0L2)
  UDP-N-acetyl-alpha-D-muramate + NADP(+) = UDP-N-acetyl-3-O-(1-carboxyvinyl)-alpha-D-glucosamine + NADPH + H(+) [RHEA:12248]
Member: glutamate racemase (EC 5.1.1.3). Genes: murI (HNR61_002917, A0A7W3LNA1)
  L-glutamate = D-glutamate [RHEA:12813]
Member: UDP-N-acetylmuramoyl-L-alanine--D-glutamate ligase (EC 6.3.2.9). Genes: murD (HNR61_005385, A0A7W3LT47)
  UDP-N-acetyl-alpha-D-muramoyl-L-alanine + D-glutamate + ATP = UDP-N-acetyl-alpha-D-muramoyl-L-alanyl-D-glutamate + ADP + phosphate + H(+) [RHEA:16429]
Member: UDP-N-acetylglucosamine 1-carboxyvinyltransferase (EC 2.5.1.7). Genes: murA (HNR61_008132, A0A7W3LY28), murA (HNR61_001785, A0A7W3QK95)
  phosphoenolpyruvate + UDP-N-acetyl-alpha-D-glucosamine = UDP-N-acetyl-3-O-(1-carboxyvinyl)-alpha-D-glucosamine + phosphate [RHEA:18681]
Member: UDP-N-acetylmuramate--L-alanine ligase (EC 6.3.2.8). Genes: murC (HNR61_005388, A0A7W3LT14)
  UDP-N-acetyl-alpha-D-muramate + L-alanine + ATP = UDP-N-acetyl-alpha-D-muramoyl-L-alanine + ADP + phosphate + H(+) [RHEA:23372]
Member: UDP-N-acetylmuramoyl-L-alanyl-D-glutamate--2,6-diaminopimelate ligase (EC 6.3.2.13). Genes: murE (HNR61_005382, A0A7W3QNL5)
  UDP-N-acetyl-alpha-D-muramoyl-L-alanyl-D-glutamate + meso-2,6-diaminopimelate + ATP = UDP-N-acetyl-alpha-D-muramoyl-L-alanyl-gamma-D-glutamyl-meso-2,6-diaminopimelate + ADP + phosphate + H(+) [RHEA:23676]
Member: peptidoglycan glycosyltransferase (EC 2.4.99.28). Genes: rodA (HNR61_008171, A0A7W3QRL5)
  [GlcNAc-(1->4)-Mur2Ac(oyl-L-Ala-gamma-D-Glu-L-Lys-D-Ala-D-Ala)](n)-di-trans,octa-cis-undecaprenyl diphosphate + beta-D-GlcNAc-(1->4)-Mur2Ac(oyl-L-Ala-gamma-D-Glu-L-Lys-D-Ala-D-Ala)-di-trans,octa-cis-undecaprenyl diphosphate = [GlcNAc-(1->4)-Mur2Ac(oyl-L-Ala-gamma-D-Glu-L-Lys-D-Ala-D-Ala)](n+1)-di-trans,octa-cis-undecaprenyl diphosphate + di-trans,octa-cis-undecaprenyl diphosphate + H(+) [RHEA:23708]
Member: UDP-N-acetylmuramoyl-tripeptide--D-alanyl-D-alanine ligase (EC 6.3.2.10). Genes: murF (HNR61_005383, A0A7W3LT51), murF (HNR61_008240, A0A7W3LYK5)
  D-alanyl-D-alanine + UDP-N-acetyl-alpha-D-muramoyl-L-alanyl-gamma-D-glutamyl-meso-2,6-diaminopimelate + ATP = UDP-N-acetyl-alpha-D-muramoyl-L-alanyl-gamma-D-glutamyl-meso-2,6-diaminopimeloyl-D-alanyl-D-alanine + ADP + phosphate + H(+) [RHEA:28374]
Member: phospho-N-acetylmuramoyl-pentapeptide-transferase (EC 2.7.8.13). Genes: mraY (HNR61_005384, A0A7W3LSX4)
  UDP-N-acetyl-alpha-D-muramoyl-L-alanyl-gamma-D-glutamyl-meso-2,6-diaminopimeloyl-D-alanyl-D-alanine + di-trans,octa-cis-undecaprenyl phosphate = di-trans,octa-cis-undecaprenyl diphospho-N-acetyl-alpha-D-muramoyl-L-alanyl-D-glutamyl-meso-2,6-diaminopimeloyl-D-alanyl-D-alanine + UMP [RHEA:28386]
Member: undecaprenyldiphospho-muramoylpentapeptide beta-N-acetylglucosaminyltransferase (EC 2.4.1.227). Genes: murG (HNR61_005387, A0A7W3LSY6)
  di-trans,octa-cis-undecaprenyl diphospho-N-acetyl-alpha-D-muramoyl-L-alanyl-D-glutamyl-meso-2,6-diaminopimeloyl-D-alanyl-D-alanine + UDP-N-acetyl-alpha-D-glucosamine = di-trans,octa-cis-undecaprenyl diphospho-[N-acetyl-alpha-D-glucosaminyl-(1->4)]-N-acetyl-alpha-D-muramoyl-L-alanyl-D-glutamyl-meso-2,6-diaminopimeloyl-D-alanyl-D-alanine + UDP + H(+) [RHEA:31227]
Member: lipid II isoglutaminyl synthase (glutamine-hydrolyzing) (EC 6.3.5.13); glutaminase (EC 3.5.1.2). Genes: gatD (HNR61_007255, A0A7W3LWG8)
  beta-D-GlcNAc-(1->4)-Mur2Ac(oyl-L-Ala-gamma-D-Glu-L-Lys-D-Ala-D-Ala)-di-trans,octa-cis-undecaprenyl diphosphate + L-glutamine + ATP + H2O = beta-D-GlcNAc-(1->4)-Mur2Ac(oyl-L-Ala-D-isoglutaminyl-L-Lys-D-Ala-D-Ala)-di-trans,octa-cis-undecaprenyl diphosphate + L-glutamate + ADP + phosphate + H(+) [RHEA:57928]
  L-glutamine + H2O = L-glutamate + NH4(+) [RHEA:15889]
Member: lipid II isoglutaminyl synthase (glutamine-hydrolyzing) (EC 6.3.5.13). Genes: murT (HNR61_007254, A0A7W3LWJ3)
  beta-D-GlcNAc-(1->4)-Mur2Ac(oyl-L-Ala-gamma-D-Glu-L-Lys-D-Ala-D-Ala)-di-trans,octa-cis-undecaprenyl diphosphate + L-glutamine + ATP + H2O = beta-D-GlcNAc-(1->4)-Mur2Ac(oyl-L-Ala-D-isoglutaminyl-L-Lys-D-Ala-D-Ala)-di-trans,octa-cis-undecaprenyl diphosphate + L-glutamate + ADP + phosphate + H(+) [RHEA:57928]
  beta-D-GlcNAc-(1->4)-Mur2Ac(oyl-L-Ala-gamma-D-O-P-Glu-L-Lys-D-Ala-D-Ala)-di-trans,octa-cis-undecaprenyl diphosphate + NH4(+) = beta-D-GlcNAc-(1->4)-Mur2Ac(oyl-L-Ala-D-isoglutaminyl-L-Lys-D-Ala-D-Ala)-di-trans,octa-cis-undecaprenyl diphosphate + phosphate + H(+) [RHEA:57932]
  beta-D-GlcNAc-(1->4)-Mur2Ac(oyl-L-Ala-gamma-D-Glu-L-Lys-D-Ala-D-Ala)-di-trans,octa-cis-undecaprenyl diphosphate + ATP = beta-D-GlcNAc-(1->4)-Mur2Ac(oyl-L-Ala-gamma-D-O-P-Glu-L-Lys-D-Ala-D-Ala)-di-trans,octa-cis-undecaprenyl diphosphate + ADP [RHEA:59488]
Other members. Genes: HNR61_000492 (A0A7W3LIW4), HNR61_001518 (A0A7W3LKS0), HNR61_001701 (A0A7W3LL03), HNR61_003191 (A0A7W3LNU8), HNR61_003615 (A0A7W3LPU8), HNR61_004047 (A0A7W3LQB7), HNR61_004046 (A0A7W3LQG2), HNR61_005195 (A0A7W3LSR6), HNR61_006905 (A0A7W3LVS1), HNR61_007534 (A0A7W3LX35), HNR61_003230 (A0A7W3QLJ2)
